MapMan bin: Vesicle trafficking > ER export trafficking > vesicle tethering
Species: Pisum sativum
Database: MapMan bin assignment (PLAZA 5.0)
Identifier: 22.1.3
Parent bin: Vesicle trafficking > ER export trafficking
Child terms with annotated genes: Vesicle trafficking > ER export trafficking > vesicle tethering > TRAPP-I tethering complex (6)

Vesicle trafficking > ER export trafficking > vesicle tethering > TRAPP-I tethering complex (6):
- Psat2g051160
- Psat3g008960
- Psat5g058840
- Psat5g127440
- Psat7g161320
- Psat7g198120
